TRNA-queuosine biosynthesis in Idiomarina aquatica

Class: tRNA modification. Proteins placed by automatic annotation (unreviewed entries).

Member: preQ1 synthase (EC 1.7.1.13). Genes: queF (DEU29_11932, A0A4R6P2I6)
  7-aminomethyl-7-carbaguanine + 2 NADP(+) = 7-cyano-7-carbaguanine + 2 NADPH + 3 H(+) [RHEA:13409]
Member: tRNA-guanosine(34) preQ1 transglycosylase (EC 2.4.2.29). Genes: tgt (DEU29_10973, A0A4R6P495)
  7-aminomethyl-7-carbaguanine + guanosine(34) in tRNA = 7-aminomethyl-7-carbaguanosine(34) in tRNA + guanine [RHEA:24104]
Member: S-adenosylmethionine:tRNA ribosyltransferase-isomerase (EC 2.4.99.17). Genes: queA (DEU29_10972, A0A4R6P682)
  7-aminomethyl-7-carbaguanosine(34) in tRNA + S-adenosyl-L-methionine = epoxyqueuosine(34) in tRNA + adenine + L-methionine + 2 H(+) [RHEA:32155]
Member: epoxyqueuosine reductase (EC 1.17.99.6). Genes: queG (DEU29_12418, A0A4R6NYI1)
  epoxyqueuosine(34) in tRNA + AH2 = queuosine(34) in tRNA + A + H2O [RHEA:32159]
